Glycine biosynthesis in Microbulbifer yueqingensis

Class: Amino-acid biosynthesis. Proteins placed by automatic annotation (unreviewed entries).

Sub-pathway: glycine from L-serine
Step 1 of 1: glycine hydroxymethyltransferase (EC 2.1.2.1). Genes: glyA (SAMN05216212_1295, A0A1G8XZ16)
  (6R)-5,10-methylene-5,6,7,8-tetrahydrofolate + glycine + H2O = (6S)-5,6,7,8-tetrahydrofolate + L-serine [RHEA:15481]
